A KEGG organism pathway
Organism: Campylobacter fetus subsp. venerealis 84-112 (Prokaryotes > Bacteria > Campylobacterota > Campylobacter)
Derived from the reference map by orthology, which does not show that the pathway is active here.

## Reactions
- UDP-glucose <=> UDP-glucuronate. UDP-glucose + H2O + 2 NAD+ <=> UDP-glucuronate + 2 NADH + 2 H+ (R00286, EC 1.1.1.22). Catalysed by UDPglucose 6-dehydrogenase: CSG_15260.
- D-Glucose 1-phosphate => UDP-glucose. UTP + D-Glucose 1-phosphate <=> Diphosphate + UDP-glucose (R00289, EC 2.7.7.9). Catalysed by UTP--glucose-1-phosphate uridylyltransferase: CSG_800.
- D-Altronate => 2-Dehydro-3-deoxy-D-gluconate. D-Altronate <=> 2-Dehydro-3-deoxy-D-gluconate + H2O (R01540, EC 4.2.1.7). Catalysed by altronate dehydratase large subunit: CSG_9310.
- 2-Dehydro-3-deoxy-D-xylonate <=> Pyruvate. 2-Dehydro-3-deoxy-D-xylonate <=> Pyruvate + Glycolaldehyde (R01782, EC 4.1.2.28). Catalysed by 2-dehydro-3-deoxy-D-pentonate aldolase: CSG_9320.
- D-Ribulose 5-phosphate <=> D-Xylulose 5-phosphate (R01529, EC 5.1.3.1). Catalysed by ribulose-phosphate 3-epimerase: CSG_11280.
- D-Ribulose 1-phosphate <=> Glycerone phosphate + Glycolaldehyde (R12696, EC 4.1.2.17). Catalysed by L-fuculose-phosphate aldolase: CSG_2140.

This pathway is Pentose and glucuronate interconversions - Campylobacter fetus subsp. venerealis 84-112.
KEGG pathway cfz00040
Class: Metabolism > Carbohydrate metabolism
